linoleate biosynthesis I (plants)

Organism: Arabidopsis halleri
Source: AhalleriCyc enzyme list, placed on PMN pathways by enzyme name (computationally predicted pathway/genome database)

Steps:
1. oleoyl-CoA + a glycerolipid <=> a [glycerolipid]-oleate + coenzyme A (EC 2.3.1.23; RXN-9670)
   no enzyme is linked to this step in the database
2. a [glycerolipid]-oleate + 2 reduced ferredoxin [iron-sulfur] cluster + dioxygen + 2 H+ => a [glycerolipid]-linoleate + 2 oxidized ferredoxin [iron-sulfur] cluster + 2 H2O (EC 1.14.19.23; RXN-16036)
   no enzyme is linked to this step in the database
3. a [glycerolipid]-oleate + 2 ferrocytochrome b5 + dioxygen + 2 H+ => a [glycerolipid]-linoleate + 2 ferricytochrome b5 + 2 H2O (EC 1.14.19.22; RXN-9669)
   enzyme: oleoyl-lipid 12-desaturase, encoded by Ah7G08940, Ah5G01300, Ah3G13510, Ah3G33570
   follows step 1
4. a [glycerolipid]-linoleate + coenzyme A => linoleoyl-CoA + a glycerolipid (EC 2.3.1.23; RXN-16045)
   no enzyme is linked to this step in the database
   follows step 2

Genes (4): Ah7G08940, Ah5G01300, Ah3G13510, Ah3G33570

Identifier: PWY-5995
Pathway class: Linoleate Biosynthesis
Linked pathways: oleoyl-CoA -> oleate biosynthesis I (plants); a [glycerolipid]-linoleate -> α-linolenate biosynthesis I (plants and red algae)
Evidence in the reference record: curator inference

Summary (from the reference record of this pathway):
Linoleate (18:2) is a polyunsaturated fatty acid that is abundant in many vegetable oils, especially safflower and sunflower oils. It is an essential dietary requirement for all mammals that lack the delta12 desaturase that produces it. Linolenate (18:3), a further desaturated form from linoleate is the precursor of plant hormone jasmonic acids. Linoleate is derived from oleate (18:1). The second double bound was inserted after oleate is attached to lipids (see glycolipid desaturation, phospholipid desaturation). As depicted here, free oleate after released from oleoyl-[acp], is activated as oleoyl-CoA. Oleoyl-CoA is then incorporated into lipids and is further desaturated to linoleoyl groups.
